23S rRNA modification in Flammeovirga MY04

Genome GCF_001682195.2 (Bacteroidota); 6 of 12 orthologous groups present.

- RlmF, 23S rRNA A1618 N6-methylase RlmF (COG3129; EC 2.1.1.181): MY04_RS23875 (WP_066215065.1, 289 aa)
  adenosine(1618) in 23S rRNA + S-adenosyl-L-methionine = N(6)-methyladenosine(1618) in 23S rRNA + S-adenosyl-L-homocysteine + H(+)
- RlmK, 23S rRNA G2069 N7-methylase RlmK or C1962 C5-methylase RlmI (COG1092; EC 2.1.1.264): MY04_RS02370 (WP_066205767.1, 393 aa)
  guanosine(2069) in 23S rRNA + S-adenosyl-L-methionine = N(2)-methylguanosine(2069) in 23S rRNA + S-adenosyl-L-homocysteine + H(+)
- RlmL, 23S rRNA G2445 N2-methylase RlmL (COG0116; EC 2.1.1.173): MY04_RS08865 (WP_236941106.1, 378 aa)
  guanosine(2445) in 23S rRNA + S-adenosyl-L-methionine = N(2)-methylguanosine(2445) in 23S rRNA + S-adenosyl-L-homocysteine + H(+)
- RlmN, 23S rRNA A2503 and tRNA A37 adenine C2-methylase RlmN (COG0820; EC 2.1.1.192): MY04_RS17230 (WP_066211698.1, 351 aa)
  (1) adenosine(2503) in 23S rRNA + 2 reduced [2Fe-2S]-[ferredoxin] + 2 S-adenosyl-L-methionine = 2-methyladenosine(2503) in 23S rRNA + 5'-deoxyadenosine + L-methionine + 2 oxidized [2Fe-2S]-[ferredoxin] + S-adenosyl-L-homocysteine. (2) adenosine(37) in tRNA + 2 reduced [2Fe-2S]-[ferredoxin] + 2 S-adenosyl-L-methionine = 2-methyladenosine(37) in tRNA + 5'-deoxyadenosine + L-methionine + 2 oxidized [2Fe-2S]-[ferredoxin] + S-adenosyl-L-homocysteine
- RlhA, 23S rRNA C2501 and tRNA U34 5'-hydroxylation protein RlhA/YrrN/YrrO (COG0826): MY04_RS05145 (WP_066207301.1, 621 aa), MY04_RS13330 (WP_236941073.1, 426 aa)
- RluA, 23S rRNA- or tRNA-specific pseudouridine synthase RluA (COG0564; EC 5.4.99.28;EC 5.4.99.29): MY04_RS00600 (WP_158297500.1, 314 aa), MY04_RS04820 (WP_066207123.1, 230 aa), MY04_RS08005 (WP_066208425.1, 238 aa), MY04_RS09720 (WP_236941108.1, 392 aa), MY04_RS09860 (WP_066209150.1, 297 aa), MY04_RS16090 (WP_066211261.1, 230 aa)
  uridine(32) in tRNA = pseudouridine(32) in tRNA; uridine(746) in 23S rRNA = pseudouridine(746) in 23S rRNA
Not found in this genome: RlmE (COG0293), RlmH (COG1576), RlmJ (COG2961), RlmM (COG2933), MrnC (COG1939), YhaM (COG3481)
